# Lipid metabolism > lipid degradation > glycerol metabolism > glycerol kinase

Organism: Brassica oleracea
Source: MapMan bin assignment (PLAZA 5.0)

Genes assigned to this bin (5):
BolC2t09741H, BolC2t11510H, BolC3t19546H, BolC6t38080H, BolC6t40420H

Identifier: 5.7.4.2
Parent bin: Lipid metabolism > lipid degradation > glycerol metabolism
